XMP biosynthesis via de novo pathway in Desulfurobacterium thermolithotrophum DSM 11699

Class: Purine metabolism. Proteins placed by automatic annotation (unreviewed entries).

Sub-pathway: XMP from IMP
Step 1 of 1: IMP dehydrogenase (EC 1.1.1.205). Genes: guaB (Dester_1518, F0S2D0)
  IMP + NAD(+) + H2O = XMP + NADH + H(+) [RHEA:11708]
